Pathway: ABC transporters - Arsenophonus sp. aPb
KEGG pathway arse02010
Organism: Arsenophonus sp. aPb (Prokaryotes > Bacteria > Enterobacteria > Arsenophonus)
Genes are placed on KEGG's reference pathway by orthology. The organism may not use every step.
Only part of this genome's gene assignments is listed here.
Class: Environmental Information Processing > Membrane transport

Interactions and regulation (reference wiring, genes placed by orthology):
  Key: -> activation, -| inhibition, => induced expression, =| repressed expression, --- binding, -+- dissociation, ..> indirect effect, -/- lost interaction, ... state change.
  Orthophosphate is linked to the complex of pstA + pstC + pstS (relation type not given)
  L-Arginine is linked to artM (relation type not given)
  Spermidine/Putrescine is linked to the complex of potA + potB + potC + potD (relation type not given)
  Thiamine is linked to thiQ (relation type not given)
  Molybdate is linked to modA (relation type not given)
  Lipoprotein is linked to lolE/lolC (relation type not given)
  Lipopolysaccharide is linked to the complex of lptB + lptG + lptF (relation type not given)
  Betaine/Choline/L-Proline is linked to the complex of proW + proX (relation type not given)
  Oligopeptide is linked to QE177_07455 [oppA] (relation type not given)
  Dipeptide/Heme/5-Aminolevulinate is linked to the complex of dppC + dppB (relation type not given)
  Nickel(2+) is linked to the complex of nikE + nikA (relation type not given)
  Phospholipid is linked to the complex of mlaF + mlaE + mlaC + mlaD + mlaB (relation type not given)
  Coelichelin/Fe-enterobactin is linked to the complex of QE177_12525 [fagD] + QE177_12510 [fepC] (relation type not given)
  Zinc cation is linked to the complex of znuC + znuB + znuA (relation type not given)

Genes:
  proW (QE177_04060): glycine betaine/proline transport system permease protein [K02001]
  proX (QE177_04055): glycine betaine/proline transport system substrate-binding protein [K02002]
  modA (QE177_05875): molybdate transport system substrate-binding protein [K02020]
  pstC (QE177_00675): phosphate transport system permease protein [K02037]
  pstA (QE177_00680): phosphate transport system permease protein [K02038]
  pstS (QE177_00670): phosphate transport system substrate-binding protein [K02040]
  thiQ (QE177_02440): thiamine transport system ATP-binding protein [K02062; EC 7.6.2.15]
  mlaF (QE177_12785): phospholipid/cholesterol/gamma-HCH transport system ATP-binding protein [K02065]
  mlaE (QE177_12780): phospholipid/cholesterol/gamma-HCH transport system permease protein [K02066]
  mlaD (QE177_12775): phospholipid/cholesterol/gamma-HCH transport system substrate-binding protein [K02067]
  macB (QE177_05070): macrolide transport system ATP-binding/permease protein [K05685; EC 7.6.2.-]
  lptB (QE177_12810): lipopolysaccharide export system ATP-binding protein [K06861; EC 7.5.2.5]
  lptF (QE177_01505): lipopolysaccharide export system permease protein [K07091]
  mlaB (QE177_12765): phospholipid transport system transporter-binding protein [K07122]
  mlaC (QE177_12770): phospholipid transport system substrate-binding protein [K07323]
  lolE (QE177_08585): lipoprotein-releasing system permease protein [K09808]
  lolC (QE177_08595): lipoprotein-releasing system permease protein [K09808]
  ftsX (QE177_12955): cell division transport system permease protein [K09811]
  ftsE (QE177_12960): cell division transport system ATP-binding protein [K09812]
  znuA (QE177_06715): zinc transport system substrate-binding protein [K09815]
  znuB (QE177_06705): zinc transport system permease protein [K09816]
  znuC (QE177_06710): zinc transport system ATP-binding protein [K09817; EC 7.2.2.20]
  artM (QE177_05030): arginine transport system permease protein [K09998]
  nikE (QE177_10920): nickel import ATP-binding protein NikE [K10824; EC 7.2.2.11]
  potD (QE177_09535): spermidine/putrescine transport system substrate-binding protein [K11069]
  potC (QE177_09540): spermidine/putrescine transport system permease protein [K11070]
  potB (QE177_09545): spermidine/putrescine transport system permease protein [K11071]
  potA (QE177_09550): spermidine/putrescine transport system ATP-binding protein [K11072; EC 7.6.2.11]
  lptG (QE177_01510): lipopolysaccharide export system permease protein [K11720]
  dppB (QE177_13895): dipeptide transport system permease protein [K12369]
  dppC (QE177_13890): dipeptide transport system permease protein [K12370]
  QE177_07455: peptide ABC transporter substrate-binding protein [K15580]
  nikA (QE177_10900): nickel transport system substrate-binding protein [K15584]
  cydC (QE177_05100): ATP-binding cassette, subfamily C, bacterial CydC [K16012]
  cydD (QE177_05105): ATP-binding cassette, subfamily C, bacterial CydD [K16013]
  QE177_11180: SmdA family multidrug ABC transporter permease/ATP-binding protein [K18889]
  sapA (QE177_07500): cationic peptide transport system substrate-binding protein [K19226]
  sapB (QE177_07505): cationic peptide transport system permease protein [K19227]
  sapC (QE177_07510): cationic peptide transport system permease protein [K19228]
  sapD (QE177_07515): cationic peptide transport system ATP-binding protein [K19229]
  sapF (QE177_07520): cationic peptide transport system ATP-binding protein [K19230]
  QE177_12510: ABC transporter ATP-binding protein [K23188; EC 7.2.2.17, 7.2.2.-]
  QE177_12525: iron-siderophore ABC transporter substrate-binding protein [K25286]
